MapMan bin: Vesicle trafficking > ER export trafficking > vesicle tethering > TRAPP-I tethering complex > component TRAPPC6/TRS33
Species: Oropetium thomaeum
Database: MapMan bin assignment (PLAZA 5.0)
Identifier: 22.1.3.1.6
Parent bin: Vesicle trafficking > ER export trafficking > vesicle tethering > TRAPP-I tethering complex

Genes assigned to this bin (1):
- Ot_Chr10_g18133
